Organism: Catellatospora coxensis. Proteins placed by automatic annotation (unreviewed entries).

Sub-pathway: L-glutamate 5-semialdehyde from L-glutamate
Step 1 of 2: glutamate 5-kinase (EC 2.7.2.11). Genes: proB (Cco03nite_18790, A0A8J3P669)
  L-glutamate + ATP = L-glutamyl 5-phosphate + ADP [RHEA:14877]
Step 2 of 2: glutamate-5-semialdehyde dehydrogenase (EC 1.2.1.41). Genes: proA (Cco03nite_18800, A0A8J3KQ70)
  L-glutamate 5-semialdehyde + phosphate + NADP(+) = L-glutamyl 5-phosphate + NADPH + H(+) [RHEA:19541]

Sub-pathway: L-proline from L-glutamate 5-semialdehyde
Step 1 of 1: pyrroline-5-carboxylate reductase (EC 1.5.1.2). Genes: proC (Cco03nite_01690, A0A8J3P4K7)
  L-proline + NAD(+) = (S)-1-pyrroline-5-carboxylate + NADH + 2 H(+) [RHEA:14105]
  L-proline + NADP(+) = (S)-1-pyrroline-5-carboxylate + NADPH + 2 H(+) [RHEA:14109]

Not placed at a step:
Other members. Genes: Cco03nite_56780 (A0A8J3KUQ5)

Pathway: L-proline biosynthesis (amino-acid biosynthesis) in Catellatospora coxensis.
